A KEGG organism pathway
Organism: Metabacillus sp. B2-18 (Prokaryotes > Bacteria > Bacilli > Metabacillus)
Projected from a reference pathway through KEGG orthologs, so not all of it need apply to this organism.

[Reaction sequence 1]
1) Tetrahydrofolate <=> 5,10-Methylenetetrahydrofolate. 5,10-Methylenetetrahydrofolate + Glycine + H2O <=> Tetrahydrofolate + L-Serine (R00945, EC 2.1.2.1). Catalysed by glycine hydroxymethyltransferase: LPC09_24230.
2) 5,10-Methylenetetrahydrofolate <=> 5,10-Methenyltetrahydrofolate. 5,10-Methylenetetrahydrofolate + NADP+ <=> 5,10-Methenyltetrahydrofolate + NADPH (R01220, EC 1.5.1.5). Catalysed by methylenetetrahydrofolate dehydrogenase (NADP+) / methenyltetrahydrofolate cyclohydrolase: folD (LPC09_16950).
3) 5,10-Methenyltetrahydrofolate <=> 10-Formyltetrahydrofolate. 5,10-Methenyltetrahydrofolate + H2O <=> 10-Formyltetrahydrofolate + H+ (R01655, EC 3.5.4.9). Catalysed by methylenetetrahydrofolate dehydrogenase (NADP+) / methenyltetrahydrofolate cyclohydrolase: folD.
4) 10-Formyltetrahydrofolate <=> Tetrahydrofolate. Tetrahydrofolate + Formate + ATP <=> ADP + Orthophosphate + 10-Formyltetrahydrofolate (R00943, EC 6.3.4.3). Catalysed by formate--tetrahydrofolate ligase: LPC09_15595.

[Further reactions]
* Betaine aldehyde => Betaine. Betaine aldehyde + NAD+ + H2O <=> Betaine + NADH + 2 H+ (R02565, EC 1.2.1.8). Catalysed by betaine-aldehyde dehydrogenase: LPC09_24645.
* Betaine aldehyde => Betaine. Betaine aldehyde + NADP+ + H2O <=> Betaine + NADPH + 2 H+ (R02566, EC 1.2.1.8). Catalysed by betaine-aldehyde dehydrogenase: LPC09_24645.
* L-Methionine => S-Adenosyl-L-methionine. Orthophosphate + Diphosphate + S-Adenosyl-L-methionine <=> ATP + L-Methionine + H2O (R00177, EC 2.5.1.6). Catalysed by S-adenosylmethionine synthetase: metK (LPC09_19430).
* 5-Methyltetrahydrofolate <=> Tetrahydrofolate. 5-Methyltetrahydrofolate + L-Homocysteine <=> Tetrahydrofolate + L-Methionine (R00946, EC 2.1.1.13). Catalysed by 5-methyltetrahydrofolate--homocysteine methyltransferase: metH (LPC09_04600); methionine synthase / methylenetetrahydrofolate reductase (NADH): LPC09_04605.
* Tetrahydrofolate <=> 5,10-Methylenetetrahydrofolate. [Protein]-S8-aminomethyldihydrolipoyllysine + Tetrahydrofolate <=> Dihydrolipoylprotein + 5,10-Methylenetetrahydrofolate + Ammonia (R04125, EC 2.1.2.10). Catalysed by glycine cleavage system T protein (aminomethyltransferase): gcvT (LPC09_17165).
* 5,10-Methylenetetrahydrofolate <=> Dihydrofolate. dUMP + 5,10-Methylenetetrahydrofolate <=> Dihydrofolate + dTMP (R02101, EC 2.1.1.45). Catalysed by thymidylate synthase: LPC09_15520.
* Dihydrofolate <=> Tetrahydrofolate. Tetrahydrofolate + NAD+ <=> Dihydrofolate + NADH + H+ (R00936, EC 1.5.1.3). Catalysed by dihydrofolate reductase: LPC09_15515; dihydrofolate reductase (trimethoprim resistance protein): dfr (LPC09_11890).
* Dihydrofolate <=> Tetrahydrofolate. Tetrahydrofolate + NADP+ <=> Dihydrofolate + NADPH + H+ (R00939, EC 1.5.1.3). Catalysed by dihydrofolate reductase: LPC09_15515; dihydrofolate reductase (trimethoprim resistance protein): dfr.
* 5,10-Methylenetetrahydrofolate => 5-Methyltetrahydrofolate. 5-Methyltetrahydrofolate + NAD+ <=> 5,10-Methylenetetrahydrofolate + NADH + H+ (R07168, EC 1.5.1.54). Catalysed by methionine synthase / methylenetetrahydrofolate reductase (NADH): LPC09_04605.
* 5,10-Methenyltetrahydrofolate => Folinic acid. Folinic acid <=> 5,10-Methenyltetrahydrofolate + H2O (R02300, EC 2.1.2.10). Catalysed by glycine cleavage system T protein (aminomethyltransferase): gcvT.
* Folinic acid => 5,10-Methenyltetrahydrofolate. ATP + Folinic acid + H+ <=> ADP + Orthophosphate + 5,10-Methenyltetrahydrofolate (R02301, EC 6.3.3.2). Catalysed by 5-formyltetrahydrofolate cyclo-ligase: LPC09_02470, LPC09_17465.
* 5,10-Methenyltetrahydrofolate => Tetrahydrofolate. 5'-Phosphoribosylglycinamide + 5,10-Methenyltetrahydrofolate + H2O <=> 5'-Phosphoribosyl-N-formylglycinamide + Tetrahydrofolate (R04326, EC 2.1.2.2). Catalysed by phosphoribosylglycinamide formyltransferase 1: purN (LPC09_01695).
* 10-Formyltetrahydrofolate => Tetrahydrofolate. 10-Formyltetrahydrofolate + H2O <=> Formate + Tetrahydrofolate (R00944, EC 3.5.1.10). Catalysed by formyltetrahydrofolate deformylase: purU (LPC09_24945).
* 10-Formyltetrahydrofolate <=> Tetrahydrofolate. 10-Formyltetrahydrofolate + 5'-Phosphoribosylglycinamide <=> Tetrahydrofolate + 5'-Phosphoribosyl-N-formylglycinamide (R04325, EC 2.1.2.2). Catalysed by phosphoribosylglycinamide formyltransferase 1: purN.
* 10-Formyltetrahydrofolate <=> Tetrahydrofolate. 10-Formyltetrahydrofolate + 1-(5'-Phosphoribosyl)-5-amino-4-imidazolecarboxamide <=> Tetrahydrofolate + 1-(5'-Phosphoribosyl)-5-formamido-4-imidazolecarboxamide (R04560, EC 2.1.2.3). Catalysed by phosphoribosylaminoimidazolecarboxamide formyltransferase / IMP cyclohydrolase: purH (LPC09_01700).
* L-Homocysteine => L-Methionine. S-Methyl-L-methionine + L-Homocysteine <=> 2 L-Methionine (R11063, EC 2.1.1.10). Catalysed by homocysteine S-methyltransferase: mmuM (LPC09_25180).
* Folate => Tetrahydrofolate. Tetrahydrofolate + 2 NAD+ <=> Folate + 2 NADH + 2 H+ (R00937, EC 1.5.1.3). Catalysed by dihydrofolate reductase: LPC09_15515; dihydrofolate reductase (trimethoprim resistance protein): dfr.
* Folate => Tetrahydrofolate. Tetrahydrofolate + 2 NADP+ <=> Folate + 2 NADPH + 2 H+ (R00940, EC 1.5.1.3). Catalysed by dihydrofolate reductase: LPC09_15515; dihydrofolate reductase (trimethoprim resistance protein): dfr.
* Folate <=> Dihydrofolate. Dihydrofolate + NAD+ <=> Folate + NADH + H+ (R02235, EC 1.5.1.3). Catalysed by dihydrofolate reductase: LPC09_15515; dihydrofolate reductase (trimethoprim resistance protein): dfr.
* Folate <=> Dihydrofolate. Dihydrofolate + NADP+ <=> Folate + NADPH + H+ (R02236, EC 1.5.1.3). Catalysed by dihydrofolate reductase: LPC09_15515; dihydrofolate reductase (trimethoprim resistance protein): dfr.

[Other genes on the map]
* gcvPA (LPC09_17160): aminomethyl-transferring glycine dehydrogenase subunit GcvPA [K00282; EC 1.4.4.2]
* gcvPB (LPC09_17155): aminomethyl-transferring glycine dehydrogenase subunit GcvPB [K00283; EC 1.4.4.2]
* lpdA (LPC09_08800): dihydrolipoyl dehydrogenase [K00382; EC 1.8.1.4]
* lpdA (LPC09_16855): dihydrolipoyl dehydrogenase [K00382; EC 1.8.1.4]
* gcvH (LPC09_20955): glycine cleavage system protein GcvH [K02437]

This pathway is One carbon pool by folate - Metabacillus sp. B2-18.
KEGG pathway mebz00670
Class: Metabolism > Metabolism of cofactors and vitamins

[Modules complete in this genome]
* Tetrahydrofolate biosynthesis, GTP => THF (M00126)
* C1-unit interconversion, prokaryotes (M00140)
* Glycine cleavage system (M00621)
